Regulon: LOC107768279 targets (part 5 of 6)
Species: Nicotiana tabacum
Database: PlantRegMap

Genes with the motif in their promoter, continued:
LOC107829417, LOC107815875, LOC107807845, LOC107777219, LOC107782128, LOC107760138, LOC107786238, LOC107829089, LOC107796710, LOC107802158, LOC107774451, LOC107775896, LOC107811739, LOC107813632, LOC107806899, LOC107780806, LOC107831888, LOC107776986, LOC107796706, LOC107827649, LOC107832274, LOC107828916, LOC107785519, LOC107766954, LOC107823063,
LOC107830774, LOC107784265, LOC107806029, LOC107810917, LOC107810304, LOC107789879, LOC107786423, LOC107822812, LOC107831913, LOC107785759, LOC107798484, LOC107778543, LOC107779303, LOC107777842, LOC107804647, LOC107806401, LOC107831152, LOC107795313, LOC107778693, LOC107783280, LOC107819791, LOC107820355, LOC107799854, LOC107815333, LOC107804319,
LOC107817278, LOC107801640, LOC107826134, LOC107780584, LOC107785830, LOC107815557, LOC107824070, LOC107790166, LOC107795264, LOC107814885, LOC107812844, LOC107815282, LOC107820836, LOC107822246, LOC107783856, LOC107764399, LOC107781423, LOC107792786, LOC107776944, LOC107827933, LOC107762683, LOC107777512, LOC107791602, LOC107832552, LOC107799773,
LOC107764035, LOC107767350, LOC107787101, LOC107790626, LOC107816757, LOC107803837, LOC107802309, LOC107771636, LOC107796732, LOC107784988, LOC107758975, LOC107813740, LOC107816160, LOC107786239, LOC107811682, LOC107787941, LOC107775924, LOC107799038, LOC107830809, LOC107817270, LOC107831878, LOC107780829, LOC107793232, LOC107767724, LOC107812943,
LOC107760209, LOC107769596, LOC107782338, LOC107818300, LOC107760531, LOC107810244, LOC107819106, LOC107803175, LOC107759042, LOC107820219, LOC107792619, LOC107820694, LOC107775814, LOC107807031, LOC107799899, LOC107793371, LOC107763771, LOC107814945, LOC107768580, LOC107808341, LOC107819218, LOC107793352, LOC107828223, LOC107765283, LOC107770492,
LOC107768040, LOC107765681, LOC107813510, LOC107807053, LOC107822195, LOC107802134, LOC107789144, LOC107794073, LOC107770617, LOC107799265, LOC107798266, LOC107785500, LOC107819080, LOC107780312, LOC107822916, LOC107810929, LOC107787793, LOC107806034, LOC107827613, LOC107786498, LOC107800849, LOC107798973, LOC107775194, LOC107821691, LOC107790914,
LOC107815226, LOC107766448, LOC107761740, LOC107777280, LOC107789534, LOC107817695, LOC107789444, LOC107808669, LOC107800651, LOC107792550, LOC107798013, LOC107796033, LOC107813020, LOC107803449, LOC107776481, LOC107813137, LOC107802767, LOC107797079, LOC107769187, LOC107804160, LOC107765520, LOC107823687, LOC107787897, LOC107813630, LOC107821699,
LOC107785504, LOC107775655, LOC107778473, LOC107817883, LOC107788015, LOC107824045, LOC107828252, LOC107776989, LOC107792092, LOC107808091, LOC107795394, LOC107765178, LOC107794140, LOC107817405, LOC107766123, LOC107818890, LOC107813920, LOC107782140, LOC107795467, LOC107825411, LOC107799243, LOC107802225, LOC107768485, LOC107823797, LOC107775838,
LOC107798489, LOC107762096, LOC107831584, LOC107778872, LOC107813245, LOC107771728, LOC107803070, LOC107760973, LOC107763899, LOC107782285, LOC107801493, LOC107823949, LOC107781138, LOC107761092, LOC107792455, LOC107812954, LOC107821247, LOC107830190, LOC107821559, LOC107831624, LOC107814791, LOC107823140, LOC107804247, LOC107803995, LOC107828112,
LOC107769803, LOC107769136, LOC107798520, LOC107786466, LOC107792783, LOC107790612, LOC107767352, LOC107768700, LOC107760637, LOC107792088, LOC107812169, LOC107800360, LOC107794414, LOC107763521, LOC107771349, LOC107776322, LOC107779931, LOC107789012, LOC107832085, LOC107813110, LOC107817818, LOC107799410, LOC107815332, LOC107778356, LOC107785896,
LOC107811323, LOC107791493, LOC107821796, LOC107765333, LOC107776298, LOC107768628, LOC107765903, LOC107828610, LOC107810236, LOC107769120, LOC107777287, LOC107819175, LOC107772025, LOC107807261, LOC107766155, LOC107803261, LOC107768210, LOC107765219, LOC107787744, LOC107830685, LOC107766322, LOC107812317, LOC107766233, LOC107802631, LOC107800153,
LOC107776022, LOC107789020, LOC107767968, LOC107812658, LOC107778393, LOC107762049, LOC107789822, LOC107812289, LOC107769380, LOC107789182, LOC107817363, LOC107766262, LOC107813050, LOC107768998, LOC107825572, LOC107770869, LOC107762207, LOC107787242, LOC107804299, LOC107828296, LOC107819137, LOC107810533, LOC107810330, LOC107783363, LOC107790606,
LOC107832018, LOC107787430, LOC107780424, LOC107799801, LOC107809901, LOC107824015, LOC107827567, LOC107779387, LOC107766686, LOC107759742, LOC107784577, LOC107788923, LOC107767030, LOC107783196, LOC107809961, LOC107814339, LOC107803634, LOC107775797, LOC107810015, LOC107794016, LOC107784024, LOC107765111, LOC107815844, LOC107789505, LOC107812586,
LOC107832162, LOC107810943, LOC107824006, LOC107804411, LOC107802899, LOC107790915, LOC107798838, LOC107810431, LOC107774812, LOC107784043, LOC107763066, LOC107763906, LOC107825724, LOC107813601, LOC107777722, LOC107810508, LOC107774918, LOC107830528, LOC107779339, LOC107814470, LOC107771924, LOC107761397, LOC107827077, LOC107780400, LOC107791067,
LOC107806168, LOC107801134, LOC107779051, LOC107813269, LOC107824916, LOC107802578, LOC107771513, LOC107771889, LOC107787655, LOC107827929, LOC107826494, orf306, LOC107783271, LOC107767674, LOC107808527, LOC107823907, LOC107820513, LOC107814104, LOC107810069, LOC107785445, LOC107824665, LOC107774102, LOC107809140, LOC107802482, LOC107792954,
LOC107771232, LOC107774296, LOC107816259, LOC107774747, LOC107823358, LOC107759344, LOC107766847, LOC107760967, LOC107775244, LOC107768163, LOC107815100, LOC107791104, LOC107779462, LOC107786007, LOC107821011, LOC107788140, LOC107812882, LOC107819264, LOC107801662, LOC107820773, LOC107787247, LOC107788102, LOC107819206, LOC107758941, LOC107789335,
LOC107817253, LOC107766784, LOC107801752, LOC107777143, LOC107789224, LOC107784324, LOC107772362, LOC107763444, LOC107803814, LOC107798021, LOC107784824, LOC107791870, LOC107789162, LOC107827863, LOC107772216, LOC107806357, LOC107816536, LOC107763453, LOC107807631, TRNAS-AGA, LOC107787159, LOC107801596, LOC107823114, LOC107784151, LOC107829581,
LOC107805958, LOC107767656, LOC107761784, LOC107767228, LOC107794062, LOC107764089, LOC107795732, LOC107772914, LOC107775004, LOC107796216, LOC107813246, LOC107813852, LOC107795427, LOC107801782, LOC107807037, LOC107803390, LOC107782523, LOC107781268, LOC107787050, LOC107799151, LOC107819875, LOC107771004, LOC107776985, LOC107780888, LOC107823641,
LOC107807753, LOC107759747, LOC107766818, LOC107799830, LOC107826934, LOC107786489, LOC107814537, LOC107808494, LOC107777999, LOC107766430, LOC107830631, LOC107770026, LOC107829528, LOC107796518, LOC107824307, LOC107801005, LOC107806297, LOC107787358, LOC107813498, LOC107822785, LOC107795360, LOC107827560, LOC107819990, LOC107768664, LOC107809253,
LOC107761407, LOC107768497, rpl2, LOC107818639, LOC107800399, LOC107791901, LOC107781094, LOC107808473, LOC107766179, LOC107795714, LOC107821876, LOC107762721, LOC107812471, LOC107759012, LOC107774577, LOC107828039, LOC107817629, LOC107789232, LOC107761685, LOC107811512, LOC107775595, LOC107811615, LOC107828297, LOC107794200, LOC107812109,
LOC107785576, LOC107765461, LOC107809101, LOC107781971, LOC107796806, LOC107814340, LOC107778999, LOC107802176, LOC107792817, LOC107827595, LOC107770386, orf315, LOC107803958, LOC107798581, LOC107822883, LOC107792754, LOC107776850, LOC107799294, LOC107819766, LOC107800958, LOC107791216, LOC107800401, LOC107832052, orf175, LOC107826264,
LOC107784374, LOC107812712, LOC107795148, LOC107828405, LOC107765639, LOC107820957, LOC107792885, LOC107782690, LOC107783558, LOC107814679, LOC107825400, LOC107804629, LOC107766506, LOC107772209, LOC107772515, LOC107783493, LOC107803503, LOC107785121, LOC107800946, LOC107832668, LOC107779066, LOC107759921, LOC107761307, LOC107825275, LOC107822879,
LOC107777544, LOC107776859, LOC107777161, LOC107794628, LOC107768356, LOC107786344, LOC107795901, LOC107779658, LOC107803647, LOC107769186, LOC107816299, LOC107794513, LOC107802037, LOC107779179, LOC107823037, LOC107812598, LOC107771575, LOC107765300, LOC107798168, LOC107796466, LOC107792246, LOC107763713, LOC107769569, LOC107779038, LOC107787983,
LOC107811165, LOC107828600, LOC107790347, LOC107826117, LOC107828033, LOC107790451, LOC107812821, LOC107788853, LOC107788291, LOC107791867, LOC107822010, LOC107768015, LOC107794901, LOC107800545, LOC107781429, LOC107808510, LOC107788944, LOC107788897, LOC107771690, LOC107782366, LOC107812761, LOC107783873, LOC107782046, LOC107802688, LOC107763294,
LOC107824179, LOC107773730, LOC107800766, LOC107824504, LOC107788572, LOC107762968, LOC107781863, LOC107818103, LOC107802846, LOC107810479, LOC107770199, LOC107772753, LOC107769747, LOC107793255, LOC107763325, LOC107798407, LOC107789409, LOC107768751, LOC107802857, LOC107763842, LOC107774879, LOC107763687, LOC107818451, LOC107812686, LOC107825177,
LOC107825091, LOC107813180, LOC107770458, orf125b, LOC107821519, LOC107770720, LOC107829339, LOC107812121, LOC107802164, ccmFN, LOC107774977, LOC107780722, LOC107795779, LOC107784544, LOC107780385, LOC107803545, LOC107777630, LOC107817133, LOC107764027, LOC107813960, LOC107790240, LOC107816372, LOC107776675, LOC107781294, LOC107765336,
LOC107767038, LOC107777806, LOC107832121, LOC107770331, LOC107790321, LOC107761855, LOC107807792, LOC107820599, LOC107823281, LOC107762471, LOC107815665, LOC107797525, LOC107821486, LOC107759456, LOC107768452, LOC107825355, LOC107815458, LOC107813751, LOC107812673, LOC107816619, LOC107767540, LOC107822717, LOC107779560, LOC107782996, LOC107803567,
LOC107801232, LOC107796858, LOC107766068, LOC107830443, LOC107814156, trnQ(uug), LOC107797062, LOC107832768, LOC107793700, orf112b, LOC107828919, LOC107816554, LOC107784348, LOC107772971, LOC107793954, LOC107776694, LOC107789596, LOC107765896, LOC107800312, LOC107815224, LOC107815322, LOC107775855, LOC107831481, LOC107821203, LOC107788773,
LOC107810970, LOC107802709, LOC107799112, LOC107767708, LOC107795144, LOC107816945, LOC107811056, LOC107768018, LOC107794298, LOC107780994, LOC107763638, LOC107814289, LOC107825014, LOC107763527, LOC107766118, LOC107759155, LOC107770035, LOC107796521, LOC107763761, LOC107804708, LOC107827810, LOC107794291, LOC107830025, LOC107779760, LOC107793927,
LOC107768892, LOC107809807, LOC107781856, LOC107795647, LOC107776403, LOC107787026, LOC107769133, LOC107820005, LOC107768632, LOC107805287, LOC107832478, LOC107777671, LOC107803498, LOC107809806, LOC107787933, LOC107767395, LOC107777804, LOC107819794, LOC107820333, LOC107806150, LOC107802955, LOC107825043, LOC107779480, LOC107779017, LOC107812697,
LOC107787225, LOC107803463, LOC107793076, LOC107798460, LOC107831761, LOC107801364, LOC107795049, LOC107831705, LOC107782425, LOC107781642, LOC107827298, LOC107769449, LOC107764127, LOC107801707, LOC107794042, LOC107788449, LOC107817736, LOC107799072, LOC107770748, petA, LOC107832256, LOC107788856, LOC107800460, LOC107819743, LOC107786441,
LOC107780176, LOC107783372, LOC107787769, LOC107761258, LOC107807098, LOC107807871, LOC107821010, LOC107826004, LOC107770475, LOC107785389, LOC107806127, LOC107772379, LOC107765049, LOC107822715, LOC107807588, LOC107785122, LOC107827832, LOC107760847, LOC107781401, LOC107821757, LOC107827401, LOC107816503, LOC107763650, LOC107813278, LOC107802071,
LOC107759036, LOC107826718, LOC107775618, LOC107795045, LOC107778615, LOC107790945, LOC107780775, LOC107816776, LOC107808909, LOC107812175, LOC107786933, LOC107827463, LOC107765957, LOC107793111, LOC107789320, LOC107760135, LOC107811691, LOC107798822, LOC107805961, LOC107815734, LOC107828367, LOC107807862, LOC107803245, LOC107759213, LOC107808379,
LOC107785464, LOC107799561, LOC107789059, LOC107813174, LOC107798932, LOC107816413, LOC107798228, LOC107768193, LOC107792543, LOC107791988, LOC107828110, LOC107804713, LOC107769615, LOC107778364, LOC107830926, LOC107771216, LOC107777766, LOC107792044, LOC107815229, LOC107814891, LOC107809832, LOC107763627, LOC107807072, LOC107789038, trnS,
LOC107791291, LOC107766986, LOC107766937, LOC107823759, LOC107760236, LOC107832774, LOC107758988, LOC107810120, LOC107784848, LOC107792554, LOC107804388, LOC107795059, LOC107762575, LOC107798331, LOC107820898, LOC107767245, LOC107793094, LOC107804576, LOC107829540, LOC107807231, LOC107780873, LOC107825359, LOC107795515, LOC107766477, LOC107760897,
LOC107796657, LOC107779235, LOC107795283, LOC107781276, LOC107789758, LOC107769917, LOC107809045, LOC107803243, LOC107825520, LOC107784557, LOC107819947, LOC107782698, LOC107786814, LOC107826357, LOC107807260, LOC107823996, LOC107788760, LOC107818734, LOC107812955, LOC107775908, LOC107759121, LOC107824454, LOC107771391, LOC107776955, LOC107798885,
LOC107786537, LOC107811957, LOC107764756, LOC107793273, LOC107778952, LOC107801247, LOC107771876, LOC107814295, LOC107810858, LOC107760657, LOC107785477, LOC107820218, LOC107802703, LOC107786091, LOC107829406, LOC107775776, LOC107768017, LOC107830273, LOC107793118, LOC107806984, LOC107829370, LOC107788792, LOC107817678, LOC107780592, LOC107784819,
LOC107805834, LOC107797390, LOC107775868, LOC107825463, LOC107814981, LOC107786013, LOC107781405, LOC107793589, LOC107789802, LOC107780215, rps4, LOC107807639, LOC107778401, LOC107791716, LOC107825164, LOC107767221, LOC107774421, LOC107771997, LOC107828730, LOC107776644, LOC107793361, LOC107796773, LOC107787531, LOC107805765, LOC107768676,
LOC107823668, LOC107776753, LOC107776036, LOC107789903, LOC107763386, LOC107813782, LOC107821819, LOC107777136, LOC107796128, LOC107784293, LOC107790149, LOC107818199, LOC107790701, LOC107804631, LOC107832748, LOC107811423, LOC107824393, LOC107780402, LOC107804982, LOC107770526, LOC107766351, LOC107814206, LOC107798104, LOC107778738, LOC107802433,
LOC107824814, LOC107806807, LOC107793965, LOC107780007, LOC107783326, LOC107780916, LOC107774647, LOC107832341, LOC107821820, LOC107760347, LOC107823986, LOC107796771, LOC107791539, LOC107824586, LOC107761955, LOC107823854, LOC107782035, LOC107816150, LOC107790317, LOC107779016, LOC107808545, LOC107810990, LOC107783633, LOC107765490, LOC107831563,
LOC107823626, LOC107771657, LOC107772176, LOC107768603, LOC107795159, LOC107777673, LOC107809354, LOC107777718, LOC107769546, LOC107768506, LOC107829169, LOC107791655, LOC107770678, LOC107824411, LOC107786550, LOC107829549, LOC107785316, LOC107772139, LOC107772055, LOC107761665, LOC107826226, LOC107780627, LOC107809984, LOC107830327, LOC107817358,
LOC107769063, LOC107789089, LOC107798081, LOC107830727, LOC107785190, LOC107806483, LOC107784017, LOC107824824, LOC107822492, LOC107829087, LOC107764344, LOC107782008, LOC107777000, LOC107812915, LOC107829737, LOC107832730, LOC107760055, LOC107795984, LOC107832351, LOC107767904, LOC107816895, LOC107793321, LOC107761503, LOC107814888, LOC107812546,
LOC107809860, LOC107783173, LOC107829551, LOC107761337, LOC107810402, LOC107777611, LOC107788202, LOC107813054, LOC107826703, LOC107812455, LOC107821734, LOC107823326, LOC107809649, LOC107816173, LOC107764231, LOC107766034, LOC107763128, LOC107808664, LOC107764209, LOC107784028, TRNAE-UUC, LOC107759508, LOC107788233, LOC107783701, LOC107822184,
LOC107826472, LOC107795654, LOC107778511, LOC107768701, LOC107791073, LOC107798349, LOC107763022, LOC107788088, LOC107783781, LOC107799114, LOC107762069, LOC107768418, LOC107806833, LOC107814899, LOC107802758, LOC107762736, LOC107796170, LOC107773345, LOC107773463, LOC107795717, LOC107776744, TRNAS-GCU, LOC107816484, LOC107808910, LOC107774719,
LOC107792582, LOC107783171, nad4, LOC107828102, LOC107813351, LOC107798936, LOC107800484, LOC107821187, LOC107825341, LOC107778667, LOC107802504, LOC107804240, LOC107817409, LOC107779727, LOC107771306, LOC107794141, LOC107819886, LOC107824152, LOC107791797, LOC107803169, LOC107820048, LOC107808475, LOC107791183, LOC107775289, LOC107796510,
LOC107786919, LOC107829165, LOC107826698, LOC107794902, LOC107811471, LOC107768385, LOC107791163, LOC107794187, LOC107786251, LOC107763887, LOC107797814, LOC107766362, LOC107807969, LOC107797384, LOC107803212, LOC107823296, LOC107814683, LOC107806026, LOC107780102, LOC107774404, LOC107825657, LOC107818290, LOC107806556, LOC107784123, LOC107800956,
LOC107796966, LOC107818436, LOC107826503, LOC107769717, LOC107775583, LOC107825653, LOC107783787, LOC107818940, LOC107794840, LOC107828915, LOC107806045, LOC107801597, LOC107799426, LOC107763277, LOC107815042, LOC107817254, LOC107776264, LOC107831478, LOC107822631, LOC107807902, LOC107795410, LOC107796804, LOC107786561, LOC107800839, LOC107830689,
LOC107818786, LOC107799835, LOC107788776, LOC107821743, LOC107812449, cox1, LOC107764795, LOC107764472, LOC107773235, LOC107825013, LOC107828106, LOC107772378, LOC107804457, LOC107817577, LOC107770266, LOC107765608, LOC107777841, LOC107771224, LOC107810197, LOC107788182, LOC107822979, LOC107822095, LOC107824186, LOC107814400, LOC107800487,
LOC107763592, LOC107805494, LOC107780392, LOC107808630, LOC107799623, LOC107794335, LOC107819094, LOC107820952, LOC107784948, LOC107805770, LOC107802936, LOC107759278, LOC107804022, LOC107816490, LOC107801407, LOC107787842, LOC107779159, LOC107775308, LOC107768068, LOC107803096, LOC107763228, LOC107804377, LOC107789792, LOC107792248, LOC107791586,
LOC107805259, LOC107780200, LOC107812014, LOC107763892, LOC107813620, LOC107782907, LOC107813576, LOC107785661, LOC107832504, LOC107818268, LOC107780641, LOC107802913, LOC107810146, LOC107825792, LOC107800361, LOC107772609, LOC107769129, LOC107775859, LOC107790610, LOC107809690, LOC107778329, LOC107810028, LOC107818851, LOC107819571, LOC107806569,
LOC107808762, LOC107794100, LOC107815840, LOC107775562, LOC107761725, LOC107786974, LOC107811987, LOC107806098, LOC107824567, LOC107832536, LOC107787944, LOC107786127, LOC107822263, LOC107770183, LOC107800906, LOC107794005, LOC107803768, LOC107791670, LOC107799226, LOC107817265, LOC107807537, LOC107764113, LOC107794070, LOC107792593, LOC107808812,
LOC107766762, LOC107801182, LOC107817041, TRNAN-AUU, LOC107779209, LOC107802755, LOC107786929, LOC107778646, LOC107819409, LOC107803210, LOC107768674, LOC107831972, LOC107761878, LOC107803789, LOC107819742, LOC107812187, LOC107812359, LOC107793969, LOC107807143, LOC107804130, LOC107813482, LOC107817315, LOC107790260, LOC107827984, LOC107812166,
LOC107779578, LOC107831555, LOC107788947, LOC107784975, LOC107815832, LOC107806781, LOC107826459, LOC107792079, LOC107785615, LOC107812637, LOC107778905, LOC107779898, LOC107796235, LOC107768906, LOC107787169, LOC107824922, LOC107810913, LOC107830995, LOC107786333, LOC107767101, LOC107783356, LOC107784749, LOC107824749, LOC107775891, LOC107792999,
LOC107786401, LOC107780715, LOC107771492, LOC107814263, LOC107820127, LOC107824439, LOC107773497, LOC107768867, LOC107807552, LOC107829454, LOC107819554, LOC107795216, LOC107828818, LOC107828753, LOC107817166, LOC107795297, LOC107792925, LOC107786279, LOC107819309, LOC107766482, LOC107831829, LOC107780420, LOC107787033, LOC107779859, LOC107818980,
LOC107770721, LOC107801792, LOC107825666, LOC107829068, LOC107819197, LOC107793332, LOC107829835, LOC107785685, LOC107798578, LOC107762012, LOC107831706, LOC107788179, LOC107832353, LOC107818687, LOC107814698, LOC107785601, LOC107778555, LOC107829770, LOC107769194, LOC107805749, LOC107808233, LOC107795306, LOC107763190, LOC107792553, LOC107799909,
LOC107826462, LOC107801930, LOC107824214, LOC107802179, LOC107806936, LOC107785397, LOC107801325, LOC107774928, LOC107793891, LOC107802813, LOC107791041, LOC107830458, LOC107832806, LOC107771506, LOC107773756, LOC107782234, LOC107787435, LOC107762606, LOC107760264, LOC107832133, LOC107764742, LOC107765168, LOC107782676, LOC107777066, LOC107813555,
LOC107819906, LOC107786845, LOC107799791, LOC107820190, LOC107790255, LOC107786176, LOC107766996, LOC107831176, LOC107766117, LOC107800981, LOC107778295, LOC107819340, LOC107803808, LOC107805744, LOC107822705, LOC107780184, LOC107766039, LOC107790486, LOC107823814, LOC107766072, LOC107832829, LOC107762808, LOC107762936, LOC107804148, LOC107796078,
LOC107759417, LOC107776647, LOC107760012, LOC107831755, LOC107780278, LOC107821275, LOC107803374, LOC107766893, LOC107822377, LOC107793104, LOC107831169, LOC107803754, LOC107815913, LOC107770814, LOC107815469, LOC107824147, LOC107790799, LOC107797488, LOC107791798, LOC107779494, LOC107776563, LOC107809137, LOC107820076, LOC107785988, LOC107820864,
LOC107790308, LOC107828641, LOC107832416, LOC107800122, LOC107805372, LOC107773480, LOC107763028, LOC107763458, LOC107829363, LOC107813476, LOC107784602, LOC107802157, LOC107784776, orf110a, LOC107766304, LOC107799977, LOC107813350, LOC107810512, LOC107796006, LOC107815344, LOC107771707, LOC107772519, LOC107812617, LOC107798778, LOC107770763,
LOC107771854, LOC107767834, LOC107764844, LOC107782726, LOC107803633, LOC107812032, LOC107789005, LOC107780995, LOC107793947, LOC107802554, LOC107766926, LOC107764870, LOC107788815, LOC107772274, LOC107799974, LOC107796531, LOC107806785, LOC107778233, LOC107818985, LOC107826609, LOC107798759, LOC107831394, LOC107824835, LOC107777889, LOC107804063,
LOC107816294, LOC107787719, LOC107814367, LOC107826016, orf134, LOC107759338, LOC107818111, LOC107792138, LOC107775132, LOC107818036, LOC107821728, LOC107832422, LOC107780980, LOC107815094, LOC107795034, LOC107788881, LOC107788677, LOC107789873, LOC107811020, LOC107795212, LOC107760817, LOC107785696, LOC107781532, LOC107790838, LOC107815443,
LOC107798014, LOC107808093, LOC107821786, LOC107800459, LOC107794679, LOC107805007, LOC107816548, LOC107823631, LOC107781665, LOC107798606, LOC107775182, LOC107820572, LOC107811166, LOC107804862, LOC107789109, LOC107769401, LOC107784170, LOC107775737, LOC107817733, LOC107771737, LOC107805110, LOC107767853, LOC107826659, LOC107769795, LOC107776471,
LOC107771547, LOC107762927, LOC107776480, LOC107793822, LOC107789364, LOC107822894, LOC107828731, LOC107762917, LOC107802214, LOC107782747, LOC107797490, LOC107823364, LOC107780345, LOC107799227, LOC107786459, LOC107792019, LOC107761254, LOC107830263, LOC107801783, LOC107778688, TRNAP-AGG, LOC107788490, LOC107796347, LOC107817807, LOC107771320,
LOC107824415, LOC107781787, LOC107802256, LOC107790329, LOC107832745, LOC107798703, TRNAT-UGU, LOC107829896, LOC107827486, LOC107776830, LOC107810166, LOC107810458, LOC107832281, LOC107769995, LOC107788736, LOC107794819, LOC107828481, LOC107822798, LOC107773418, LOC107778414, LOC107809241, LOC107776761, LOC107771567, LOC107819198, LOC107781212,
LOC107829683, LOC107824222, LOC107786275, LOC107788351, LOC107815626, LOC107823097, LOC107776064, LOC107786157, LOC107799096, LOC107775926, LOC107776205, LOC107796814, LOC107764642, LOC107761066, LOC107784523, LOC107822782, LOC107799778, LOC107805772, LOC107791118, LOC107801738, LOC107817511, LOC107769458, LOC107817925, LOC107760241, LOC107812797,
LOC107798077, LOC107784945, LOC107814204, LOC107771002, LOC107763725, LOC107797403, LOC107765350, LOC107787543, LOC107782370, LOC107821878, LOC107808056, LOC107822387, LOC107761590, LOC107767958, LOC107791931, LOC107797792, LOC107811042, LOC107794190, LOC107816099, LOC107805558, LOC107811111, LOC107777392, LOC107802351, trnD(guc), LOC107809822,
LOC107780993, LOC107819866, LOC107792136, LOC107763367, LOC107820062, LOC107824623, LOC107803348, LOC107780052, LOC107786377, LOC107792112, LOC107781552, LOC107831970, LOC107813764, LOC107815695, LOC107831620, LOC107808011, LOC107831675, LOC107824217, LOC107767619, LOC107823592, LOC107824804, LOC107758967, LOC107789816, LOC107772168, LOC107815331,
LOC107801301, LOC107776521, LOC107759998, LOC107802296, LOC107817354, LOC107794306, LOC107784301, LOC107767831, LOC107781764, LOC107759943, LOC107785761, LOC107788869, LOC107804422, LOC107826150, LOC107806081, LOC107782856, LOC107759279, LOC107780703, LOC107831096, LOC107827204, LOC107788199, LOC107766416, LOC107825385, LOC107803135, LOC107820883,
LOC107813713, LOC107815780, LOC107765676, LOC107816781, LOC107815316, LOC107782042, LOC107809737, LOC107762223, LOC107777990, LOC107797735, LOC107783683, LOC107829393, LOC107791714, LOC107771362, LOC107807635, LOC107822327, LOC107796013, LOC107761995, LOC107804333, LOC107818821, LOC107815019, LOC107803198, LOC107805013, LOC107759662, LOC107826385,
LOC107759653, LOC107811794, LOC107765431, LOC107768602, LOC107762423, LOC107777662, LOC107763851, LOC107821736, LOC107769116, LOC107811212, LOC107800190, LOC107775749, LOC107766263, LOC107788715, LOC107763853, LOC107815465, LOC107780164, LOC107772525, LOC107789353, LOC107828055, LOC107771800, LOC107792351, LOC107828615, LOC107825583, LOC107773913
